Organism: Symbiodinium microadriaticum. Proteins placed by automatic annotation (unreviewed entries).

Other members. Genes: nasB (AK812_SmicGene36137, A0A1Q9CJM9), nasB (AK812_SmicGene36136, A0A1Q9CJN3), nasB (AK812_SmicGene21292, A0A1Q9DMQ9)

Pathway: nitrate reduction (assimilation) (nitrogen metabolism) in Symbiodinium microadriaticum.
